Nitrate reduction (assimilation) in Bacillus gobiensis

Class: Nitrogen metabolism. Proteins placed by automatic annotation (unreviewed entries).

Other members. Genes: AM592_19225 (A0A0M3RAM5), AM592_06460 (A0A0M4FQ53)
